# RNA degradation - Halopiger xanaduensis
KEGG pathway hxa03018
Organism: Halopiger xanaduensis (Prokaryotes > Archaea > Methanobacteriota > Halopiger)
Derived from the reference map by orthology, which does not show that the pathway is active here.
Class: Genetic Information Processing > Folding, sorting and degradation

Genes
Halxa_0735: Enolase [K01689; EC 4.2.1.11]
Halxa_2059: Exoribonuclease II [K12573; EC 3.1.13.1]
Halxa_0728: RNA-metabolising metallo-beta-lactamase [K12574; EC 3.1.-.-]
Halxa_4209: Chaperone protein dnaK [K04043]
Halxa_1578: chaperonin Cpn60/TCP-1 [K04077; EC 5.6.1.7]
Halxa_1606: thermosome [K04077; EC 5.6.1.7]
Halxa_2042: thermosome [K04077; EC 5.6.1.7]
Halxa_3787: chaperonin Cpn60/TCP-1 [K04077; EC 5.6.1.7]
Halxa_4021: chaperonin Cpn60/TCP-1 [K04077; EC 5.6.1.7]
Halxa_1483: Polyphosphate kinase [K00937; EC 2.7.4.1]
